Ascorbate and aldarate metabolism in unclassified Oscillospiraceae (metagenomic species pangenome msp_0605)
Subsystem of Gut microbiome atlas model msp_0605, a genome-scale metabolic model of unclassified Oscillospiraceae (metagenomic species pangenome msp_0605). It holds 4 reactions.
The model file names no subsystems; reactions are grouped by the subsystem or pathway that their identifiers have in BiGG, VMH, KEGG or MetaCyc, so a group may be only a fragment of its pathway.

- D-Glucarate → H2O + 5-Dehydro-4-deoxy-D-glucarate in the cytosol. D-Glucarate hydro-lyase (EC 4.2.1.40), no gene assigned.
- D-Mucic acid → H2O + 5-Dehydro-4-deoxy-D-glucarate in the cytosol. D-galactarate hydro-lyase (EC 4.2.1.42), no gene assigned.
- H2O + L-Galactose 1-phosphate → Phosphate + H+ + L-Galactose in the cytosol. rxn07489 (EC 3.1.3.-), no gene assigned.
- D-Glucarate → H2O + 2-Dehydro-3-deoxy-D-glucarate in the cytosol. D-glucarate hydro-lyase (EC 4.2.1.40), no gene assigned.